Vitamin B6 metabolism in Hymenobacter sp. APR13
Subsystem of KBase model GCF_000737515.1, a genome-scale metabolic model of Hymenobacter sp. APR13. It holds 8 reactions and 7 genes.
The model file names no subsystems; reactions are grouped by the subsystem or pathway that their identifiers have in BiGG, VMH, KEGG or MetaCyc, so a group may be only a fragment of its pathway.

reaction | equation | compartment | EC | gene rule | PMID
rxn04070_c0: pyridoxine 5'-phosphate synthase | 1-deoxy-D-xylulose5-phosphate + 3-Amino-2-oxopropyl phosphate => 2 H2O + Phosphate + H+ + Pyridoxine phosphate | cytosol | 2.6.99.2 | N008_RS06120 | -
rxn00209_c0: Pyridoxine 5-phosphate:oxygen oxidoreductase (deaminating) | O2 + Pyridoxine phosphate => Pyridoxal phosphate + H2O2 | cytosol | 1.4.3.5 | N008_RS17330 | -
rxn01331_c0: D-erythrose 4-phosphate:NAD+ oxidoreductase | H2O + NAD + D-Erythrose4-phosphate => NADH + 2 H+ + 4-Phosphoerythronate | cytosol | 1.2.1.72 | N008_RS15785 | -
rxn00208_c0: Pyridoxamine-5'-phosphate:oxygen oxidoreductase (deaminating) | H2O + O2 + Pyridoxamine phosphate => NH3 + Pyridoxal phosphate + H2O2 | cytosol | 1.4.3.5 | N008_RS17330 | -
rxn03951_c0: NAD-dependent threonine 4-phosphate dehydrogenase | NAD + 4-(Phosphonooxy)-threonine <=> NADH + H+ + 2-Amino-3-oxo-4-phosphonooxybutyrate | cytosol | 1.1.1.262 | N008_RS19215 | -
rxn03446_c0: O-Phospho-4-hydroxy-L-threonine phospho-lyase (adding water) | H2O + 4-(Phosphonooxy)-threonine => Phosphate + 4-Hydroxy-L-threonine | cytosol | 4.2.3.1 | N008_RS08580 and N008_RS04445 | -
rxn03445_c0: O-Phospho-4-hydroxy-L-threonine:2-oxoglutarate aminotransferase | 2-Oxoglutarate + 4-(Phosphonooxy)-threonine <=> L-Glutamate + 2-Oxo-3-hydroxy-4-phosphobutanoate | cytosol | 2.6.1.52 | N008_RS00825 | -
rxn05144_c0: Pyridoxal 5-phosphate synthase | L-Glutamine + Glyceraldehyde3-phosphate + D-Ribulose5-phosphate => 3 H2O + Phosphate + Pyridoxal phosphate + L-Glutamate + H+ | cytosol | - | - | -

Genes: N008_RS06120, N008_RS15785, N008_RS17330, N008_RS19215, N008_RS08580, N008_RS04445, N008_RS00825